CTP biosynthesis via de novo pathway in Leifsonia shinshuensis

Class: Pyrimidine metabolism. Proteins placed by automatic annotation (unreviewed entries).

Sub-pathway: UDP from UMP (UMPK route)
Step 1 of 1: UMP kinase (EC 2.7.4.22). Genes: pyrH (HNR13_002616, A0A853CVK6)
  UMP + ATP = UDP + ADP [RHEA:24400]

Sub-pathway: CTP from UDP
Step 2 of 2: CTP synthase (glutamine hydrolyzing) (EC 6.3.4.2). Genes: pyrG (HNR13_003224, A0A853CWA8)
  UTP + L-glutamine + ATP + H2O = CTP + L-glutamate + ADP + phosphate + 2 H(+) [RHEA:26426]
  UTP + NH4(+) + ATP = CTP + ADP + phosphate + 2 H(+) [RHEA:16597]
  L-glutamine + H2O = L-glutamate + NH4(+) [RHEA:15889]
